# Vesicle trafficking > retrograde trafficking > Coat protein I (COPI) coatomer machinery > coat protein recruiting > ARF-GTPase guanyl-nucleotide exchange > ARF-GEF factor (BIG)

Organism: Cucumis sativus
Source: MapMan bin assignment (MapMan store resource 536)

Genes assigned to this bin (3):
- csav3_3g009610
- csav3_3g010020
- csav3_7g002160

Identifier: 22.2.1.2.2.2
Parent bin: Vesicle trafficking > retrograde trafficking > Coat protein I (COPI) coatomer machinery > coat protein recruiting > ARF-GTPase guanyl-nucleotide exchange
